Lipoprotein biosynthesis (signal peptide cleavage) in Halanaerobium hydrogeniformans

Class: Protein modification. Proteins placed by automatic annotation (unreviewed entries).

Other members. Genes: lspA (Halsa_1593, E4RLV4)
